Spermidine biosynthesis in Flammeovirga aprica JL-4

Class: Amine and polyamine biosynthesis. Proteins placed by automatic annotation (unreviewed entries).

Sub-pathway: spermidine from putrescine
Step 1 of 1: spermidine synthase (EC 2.5.1.16). Genes: speE (HHU12_26660, A0A7X9XCB8)
  S-adenosyl 3-(methylsulfanyl)propylamine + putrescine = S-methyl-5'-thioadenosine + spermidine + H(+) [RHEA:12721]
